Teichoic acid biosynthesis in Aedoeadaptatus nemausensis

Class: Cell wall biogenesis. Proteins placed by automatic annotation (unreviewed entries).

Member: N-acetylglucosaminyldiphosphoundecaprenol N-acetyl-beta-D-mannosaminyltransferase (EC 2.4.1.187). Genes: PEPNEM18_00660 (A0A6V6Y0G8)
  UDP-N-acetyl-alpha-D-mannosamine + N-acetyl-alpha-D-glucosaminyl-di-trans,octa-cis-undecaprenyl diphosphate = N-acetyl-beta-D-mannosaminyl-(1->4)-N-acetyl-alpha-D-glucosaminyl di-trans,octa-cis-undecaprenyl diphosphate + UDP + H(+) [RHEA:16053]
